AGORA2 Paenibacillus senegalimassiliensis CCUG 69869: Pentose and glucuronate interconversions
Organism: Paenibacillus senegalimassiliensis CCUG 69869
16 reactions and 18 genes.
Reactions are grouped by the subsystem they have in other AGORA2 strains.

- L-arabinitol + NADP+ ⇌ L-arabinose + H+ + NADPH in the cytoplasm. L-arabinitol:NADP oxidoreductase (EC 1.1.1.21), encoded by BN3279_RS21760 or BN3279_RS21670 or BN3279_RS08165 or BN3279_RS19905. MetaNetX MNXR757.
- L-arabinose ⇌ L-Ribulose in the cytoplasm. L-arabinose isomerase (EC 5.3.1.4), encoded by BN3279_RS09235. MetaNetX MNXR5440.
- D-Altronate → 2-Dehydro-3-deoxy-D-gluconate + H2O in the cytoplasm. altronate hydrolase (EC 4.2.1.7), encoded by BN3279_RS14700. MetaNetX MNXR686.
- 2-Dehydro-3-deoxy-D-gluconate + ATP → 2-Dehydro-3-deoxy-D-gluconate 6-phosphate + ADP + H+ in the cytoplasm. 2-dehydro-3-deoxygluconokinase (EC 2.7.1.178, 2.7.1.45), encoded by BN3279_RS02210 or BN3279_RS15320.
- 2-Dehydro-3-deoxy-D-gluconate + NAD+ ⇌ 2,5-Diketo-3-deoxy-D-gluconate + H+ + NADH in the cytoplasm. 2-deoxy-D-gluconate 3-dehydrogenase, encoded by BN3279_RS15400.
- 2-Deoxy-D-gluconate + NAD+ ⇌ 3-Dehydro-2-deoxy-D-gluconate + H+ + NADH in the cytoplasm. 2-deoxy-D-gluconate 3-dehydrogenase, encoded by BN3279_RS15400.
- D-glucuronate ⇌ D-Fructuronate in the cytoplasm. glucuronate isomerase (D-glucuronate) (EC 5.3.1.12), encoded by BN3279_RS00920. MetaNetX MNXR2849.
- D-Mannonate + NAD+ ⇌ D-Fructuronate + H+ + NADH in the cytoplasm. Mannonate oxidoreductase (EC 1.1.1.57), encoded by BN3279_RS22070. MetaNetX MNXR3421.
- D-Galacturonate ⇌ D-Tagaturonate in the cytoplasm. glucuronate isomerase (D-galacturonate) (EC 5.3.1.12), encoded by BN3279_RS00920. MetaNetX MNXR84894.
- D-Altronate + NAD+ ⇌ H+ + NADH + D-Tagaturonate in the cytoplasm. tagaturonate reductase (EC 1.1.1.58), encoded by BN3279_RS14705 or BN3279_RS14705. MetaNetX MNXR4977.
- L-Lyxose → L-xylulose in the cytoplasm. Lyxose isomerase (EC 5.3.1.15), encoded by BN3279_RS22165.
- ATP + L-xylulose ⇌ ADP + H+ + L-Xylulose 1-phosphate in the cytoplasm. Rhamnulokinase (EC 2.7.1.5), encoded by BN3279_RS22170. MetaNetX MNXR73818.
- D-Mannonate → 2-Dehydro-3-deoxy-D-gluconate + H2O in the cytoplasm. D-mannonate hydrolyase (EC 4.2.1.8), encoded by BN3279_RS22075. MetaNetX MNXR3617.
- D-ribulose → D-Arabinose in the cytoplasm. Ribulose isomerase, irreversible (EC 5.3.1.3), encoded by BN3279_RS02965. MetaNetX MNXR81718.
- L-Ribulose 5-phosphate ⇌ D-xylulose 5-phosphate(2-) in the cytoplasm. L-ribulose-phosphate 4-epimerase (EC 5.1.3.4), encoded by BN3279_RS09240. MetaNetX MNXR4588.
- aldehydo-D-xylose ⇌ D-xylulose in the cytoplasm. xylose isomerase (EC 5.3.1.5), encoded by BN3279_RS03430. MetaNetX MNXR93714.

Genes: BN3279_RS21760, BN3279_RS21670, BN3279_RS08165, BN3279_RS19905, BN3279_RS14700, BN3279_RS09235, BN3279_RS02210, BN3279_RS15320, BN3279_RS15400, BN3279_RS00920, BN3279_RS22165, BN3279_RS22070, BN3279_RS22075, BN3279_RS02965, BN3279_RS09240, BN3279_RS22170, BN3279_RS14705, BN3279_RS03430